Organism: Erythranthe guttata. PlantSEED functional roles with their genes and reactions; genes were assigned by protein similarity to curated Arabidopsis enzymes.

UDP-sulfoquinovose synthase (EC 3.13.1.1)
  genes: Migut.A00129.1
  H2O + UDP-6-sulfoquinovose => UDP-glucose + Sulfite
Omega-6 fatty acid desaturase (EC 1.14.19.-)
  genes: Migut.K00333.1, Migut.D00543.1, Migut.J01830.1
  O2 + Donor-H2 + Oleoyl-groups <=> 2 H2O + Acceptor + Linoleoyl-groups
  1-(9Z-octadecenoyl)-2-(7Z,10Z-hexadecadienoyl)-3-O-beta-D-galactosyl-sn-glycerol <=> 2 H+ + 1-(9Z,12Z-octadecadienoyl)-2-(7Z,10Z-hexadecadienoyl)-3-O-beta-D-galactosyl-sn-glycerol
  1-(9Z,12Z,15Z-octadecatrienoyl)-2-(7Z-hexadecenoyl)-3-O-beta-D-galactosyl-sn-glycerol <=> 2 H+ + 1-(9Z,12Z,15Z-octadecatrienoyl)-2-(7Z,10Z-hexadecadienoyl)-3-O-beta-D-galactosyl-sn-glycerol
  1-(9Z-octadecenoyl)-2-(7Z,10Z,13Z-hexadecatrienoyl)-3-O-beta-D-galactosyl-sn-glycerol <=> 2 H+ + 1-(9Z,12Z-octadecadienoyl)-2-(7Z,10Z,13Z-hexadecatrienoyl)-3-O-beta-D-galactosyl-sn-glycerol
  1-18:1-2-16:0-digalactosyldiacylglycerol <=> 2 H+ + 1-18:2-2-16:0-digalactosyldiacylglycerol
  1-(9Z-octadecenoyl)-2-(7Z-hexadecenoyl)-3-O-beta-D-galactosyl-sn-glycerol, <=> 2 H+ + 1-(9Z,12Z-octadecadienoyl)-2-(7Z-hexadecenoyl)-3-O-beta-D-galactosyl-sn-glycerol
  1-(9Z-octadecenoyl)-2-(7Z-hexadecenoyl)-3-O-beta-D-galactosyl-sn-glycerol, <=> 2 H+ + 1-(9Z-octadecenoyl)-2-(7Z,10Z-hexadecadienoyl)-3-O-beta-D-galactosyl-sn-glycerol
  1-(9Z-octadecenoyl)-2-(3E-hexadecenoyl)-sn-glycero-3-phospho-(1'-sn-glycerol) <=> 2 H+ + 1-(9Z,12Z-octadecadienoyl)-2-(3E-hexadecenoyl)-sn-glycero-3-phospho-(1'-sn-glycerol)
  1-(9Z,12Z-octadecadienoyl)-2-(7Z-hexadecenoyl)-3-O-beta-D-galactosyl-sn-glycerol <=> 2 H+ + 1-(9Z,12Z-octadecadienoyl)-2-(7Z,10Z-hexadecadienoyl)-3-O-beta-D-galactosyl-sn-glycerol
  1-(9Z-octadecenoyl)-2-hexadecanoyl-3-O-beta-D-galactosyl-sn-glycerol <=> 2 H+ + 1-(9Z,12Z-octadecadienoyl)-2-hexadecanoyl-3-O-beta-D-galactosyl-sn-glycerol
  1-18:1-2-16:0-phosphatidylglycerol <=> 2 H+ + 1-(9Z,12Z-octadecadienoyl)-2-hexadecanoyl-sn-glycero-3-phospho-(1'-sn-glycerol)
Omega-3 fatty acid desaturase (EC 1.14.19.-)
  genes: Migut.F01392.1, Migut.F00692.1, Migut.J00153.1, Migut.N00777.1
  1,2-(9Z,12Z-octadecadienoyl)-3-O-beta-D-galactosyl-sn-glycerol <=> 2 H+ + 1-(9Z,12Z-octadecadienoyl)-2-(9Z,12Z,15Z-octadecatrienoyl)-3-O-beta-D-galactosyl-sn-glycerol
  1-16:0-2-18:2-digalactosyldiacylglycerol <=> 2 H+ + 1-16:0-2-18:3-digalactosyldiacylglycerol
  1-(9Z,12Z-octadecadienoyl)-2-hexadecanoyl-3-O-beta-D-galactosyl-sn-glycerol <=> 2 H+ + 1-(9Z,12Z,15Z-octadecatrienoyl)-2-hexadecanoyl-3-O-beta-D-galactosyl-sn-glycerol
  1-(9Z,12Z-octadecadienoyl)-2-(7Z,10Z-hexadecadienoyl)-3-O-beta-D-galactosyl-sn-glycerol <=> 2 H+ + 1-(9Z,12Z,15Z-octadecatrienoyl)-2-(7Z,10Z-hexadecadienoyl)-3-O-beta-D-galactosyl-sn-glycerol
  1-(9Z,12Z-octadecadienoyl)-2-(9Z,12Z,15Z-octadecatrienoyl)-3-O-beta-D-galactosyl-sn-glycerol <=> 2 H+ + 1,2-(9Z,12Z,15Z-octadecatrienoyl)-3-O-beta-D-galactosyl-sn-glycerol
  1-18:2-2-16:0-digalactosyldiacylglycerol <=> 2 H+ + 1-18:3-2-16:0-digalactosyldiacylglycerol
  1-(9Z,12Z-octadecenoyl)-2-(9Z,12Z,15Z-octadecatrienoyl)-3-O-[alpha-D-galactosyl-(1->6)-O-beta-D-galactosyl]-sn-glycerol <=> 2 H+ + 1,2-(9Z,12Z,15Z-octadecatrienoyl)-3-O-[alpha-D-galactosyl-(1->6)-O-beta-D-galactosyl]-sn-glycerol
  1,2-(9Z,12Z-octadecadienoyl)-3-O-[alpha-D-galactosyl-(1->6)-O-beta-D-galactosyl]-sn-glycerol <=> 2 H+ + 1-18:3-2-18:2-digalactosyldiacylglycerol
  1-(9Z,12Z-octadecadienoyl)-2-(7Z-hexadecenoyl)-3-O-beta-D-galactosyl-sn-glycerol <=> 2 H+ + 1-(9Z,12Z,15Z-octadecatrienoyl)-2-(7Z-hexadecenoyl)-3-O-beta-D-galactosyl-sn-glycerol
  1,2-(9Z,12Z-octadecadienoyl)-3-O-[alpha-D-galactosyl-(1->6)-O-beta-D-galactosyl]-sn-glycerol <=> 2 H+ + 1-(9Z,12Z-octadecenoyl)-2-(9Z,12Z,15Z-octadecatrienoyl)-3-O-[alpha-D-galactosyl-(1->6)-O-beta-D-galactosyl]-sn-glycerol
  1-(9Z,12Z-octadecadienoyl)-2-(7Z,10Z-hexadecadienoyl)-3-O-beta-D-galactosyl-sn-glycerol <=> 2 H+ + 1-(9Z,12Z-octadecadienoyl)-2-(7Z,10Z,13Z-hexadecatrienoyl)-3-O-beta-D-galactosyl-sn-glycerol
  1-(9Z,12Z-octadecadienoyl)-2-hexadecanoyl-sn-glycero-3-phospho-(1'-sn-glycerol) <=> 2 H+ + 1-(9Z,12Z,15Z-octadecatrienoyl)-2-hexadecanoyl-sn-glycero-3-phospho-(1'-sn-glycerol)
  1-(9Z,12Z,15Z-octadecatrienoyl)-2-(7Z,10Z-hexadecadienoyl)-3-O-beta-D-galactosyl-sn-glycerol <=> 2 H+ + 1-(9Z,12Z,15Z-octadecatrienoyl)-2-(7Z,10Z,13Z-hexadecatrienoyl)-3-O-beta-D-galactosyl-sn-glycerol
  1-(9Z,12Z-octadecadienoyl)-2-(3E-hexadecenoyl)-sn-glycero-3-phospho-(1'-sn-glycerol) <=> 2 H+ + 1-(9Z,12Z,15Z-octadecatrienoyl)-2-(3E-hexadecenoyl)-sn-glycero-3-phospho-(1'-sn-glycerol)
  1,2-(9Z,12Z-octadecadienoyl)-3-O-beta-D-galactosyl-sn-glycerol <=> 2 H+ + 1-18:3-2-18:2-monogalactosyldiacylglycerol
  1-18:3-2-18:2-monogalactosyldiacylglycerol <=> 2 H+ + 1,2-(9Z,12Z,15Z-octadecatrienoyl)-3-O-beta-D-galactosyl-sn-glycerol
  1-(9Z-octadecenoyl)-2-(7Z,10Z-hexadecadienoyl)-3-O-beta-D-galactosyl-sn-glycerol <=> 2 H+ + 1-(9Z-octadecenoyl)-2-(7Z,10Z,13Z-hexadecatrienoyl)-3-O-beta-D-galactosyl-sn-glycerol
  1-18:3-2-18:2-digalactosyldiacylglycerol <=> 2 H+ + 1,2-(9Z,12Z,15Z-octadecatrienoyl)-3-O-[alpha-D-galactosyl-(1->6)-O-beta-D-galactosyl]-sn-glycerol
  1-(9Z,12Z-octadecadienoyl)-2-(7Z,10Z,13Z-hexadecatrienoyl)-3-O-beta-D-galactosyl-sn-glycerol <=> 2 H+ + 1-(9Z,12Z,15Z-octadecatrienoyl)-2-(7Z,10Z,13Z-hexadecatrienoyl)-3-O-beta-D-galactosyl-sn-glycerol
Palmitoyl-monogalactosyldiacylglycerol delta-7 desaturase (EC 1.14.19.-)
  genes: Migut.I00765.1
  1-(9Z,12Z-octadecadienoyl)-2-hexadecanoyl-3-O-beta-D-galactosyl-sn-glycerol <=> 2 H+ + 1-(9Z,12Z-octadecadienoyl)-2-(7Z-hexadecenoyl)-3-O-beta-D-galactosyl-sn-glycerol
  1-(9Z,12Z,15Z-octadecatrienoyl)-2-hexadecanoyl-3-O-beta-D-galactosyl-sn-glycerol <=> 2 H+ + 1-(9Z,12Z,15Z-octadecatrienoyl)-2-(7Z-hexadecenoyl)-3-O-beta-D-galactosyl-sn-glycerol
  1-(9Z-octadecenoyl)-2-hexadecanoyl-3-O-beta-D-galactosyl-sn-glycerol <=> 2 H+ + 1-(9Z-octadecenoyl)-2-(7Z-hexadecenoyl)-3-O-beta-D-galactosyl-sn-glycerol,
Digalactosyldiacylglycerol synthase (EC 2.4.1.241)
  genes: Migut.J00701.1, Migut.B01708.1
  1-(9Z,12Z-octadecadienoyl)-2-hexadecanoyl-3-O-beta-D-galactosyl-sn-glycerol + UDP-D-galactopyranose <=> UDP + H+ + 1-18:2-2-16:0-digalactosyldiacylglycerol
  1-(9Z-octadecenoyl)-2-hexadecanoyl-3-O-beta-D-galactosyl-sn-glycerol + UDP-D-galactopyranose <=> UDP + H+ + 1-18:1-2-16:0-digalactosyldiacylglycerol
  1-(9Z,12Z,15Z-octadecatrienoyl)-2-hexadecanoyl-3-O-beta-D-galactosyl-sn-glycerol + UDP-D-galactopyranose <=> UDP + H+ + 1-18:3-2-16:0-digalactosyldiacylglycerol
Monogalactosyldiacylglycerol synthase (EC 2.4.1.46)
  genes: Migut.K00409.1, Migut.A00385.1
  UDP-galactose + 1,2-Diacyl-sn-glycerol <=> UDP + H+ + D-Galactosyl-12-diacyl-glycerols
UDP-sulfoquinovose:DAG sulfoquinovosyltransferase (EC 2.4.1.-)
  genes: Migut.L01997.1, Migut.J00201.1
  UDP-6-sulfoquinovose + 1,2-Diacyl-sn-glycerol <=> UDP + H+ + SULFOQUINOVOSYLDIACYLGLYCEROL

PlantSEED subsystem: Glycosylglycerides biosynthesis.
Class: Lipids
MetaCyc pathways covered: galactolipid biosynthesis I; glycolipid desaturation; sulfoquinovosyl diacylglycerol biosynthesis